TCF20: predicted functional interactions
Reactome functional interaction network. Organism: Homo sapiens.

TCF20 has a predicted functional interaction (classifier score) with EP300 (0.90), ERG (0.91), FEV (0.91), HMG20A (0.94), RAI1 (0.91), SP7 (0.91), TLX2 (0.91).